One subsystem of AGORA2 Lactobacillus suebicus DSM 5007 KCTC 3549, a genome-scale metabolic model of Lactobacillus suebicus DSM 5007 KCTC 3549, version 2.01: 4 reactions and 3 genes.
Reactions are grouped by the subsystem they have in other AGORA2 strains.

1. N-acetylglutamate synthase, EC 2.3.1.1
   Acetyl-CoA + L-glutamate => N-acetyl-L-glutamate(2-) + CoA + H+  (cytoplasm)
   Genes: GSK_RS09605

2. N-acetyl-g-glutamyl-phosphate reductase, EC 1.2.1.38
   2-acetamido-5-oxopentanoate + NADP+ + phosphate <=> N-acetyl-L-gamma-glutamyl phosphate(3-) + H+ + NADPH  (cytoplasm)
   Genes: GSK_RS09600

3. L-Glutamate 5-Semialdehyde Dehydratase (Spontaneous)
   L-Glutamate 5-semialdehyde => 1-Pyrroline-5-carboxylate + H2O + H+  (cytoplasm)

4. ornithine carbamoyltransferase, EC 2.1.3.3
   Carbamoyl phosphate + Ornithine <=> L-citrulline + H+ + phosphate  (cytoplasm)
   Genes: GSK_RS09620

Genes: GSK_RS09605, GSK_RS09600, GSK_RS09620

Subsystem: Urea cycle